MapMan bin: Coenzyme metabolism > coenzyme A biosynthesis > phosphopantothenoylcysteine decarboxylase
Species: Trifolium pratense
Database: MapMan bin assignment (PLAZA 5.0)
Identifier: 7.4.4
Parent bin: Coenzyme metabolism > coenzyme A biosynthesis

Genes assigned to this bin (1):
- TPR.G19629
